RPS23: predicted functional interactions
Reactome functional interaction network. Organism: Homo sapiens.

RPS23 has a predicted functional interaction (classifier score) with AATF (0.89), COPS5 (0.89), DDX3X (0.96), DDX6 (0.89), DENR (0.89), DIMT1 (0.89), DNTTIP2 (0.89), DRG1 (0.89), EEF1A1P5 (0.89), EEF1A2 (0.93), EIF1 (0.89), EIF1AY (0.88), EIF2A (0.91), EIF3CL (0.96), EIF5A (0.92), EXOSC10 (0.93), G3BP1 (0.93), G3BP2 (0.93), IGF2BP3 (0.92), MCTS1 (0.89), MRPS2 (0.89), NAT10 (0.93), NGDN (0.93), NPM1 (0.91), RACK1 (0.98), RPL10L (0.99), RPL26L1 (1.00), RPL36AL (0.99), RPL39L (0.96), RPL3L (0.98), RPLP0P6 (0.98), RPS10P5 (0.95), RPS26P11 (0.93), RPS4Y2 (0.97), SERBP1 (0.94).